Glycerophospholipid metabolism in Kitasatospora griseola

Class: Membrane lipid metabolism. Proteins placed by automatic annotation (unreviewed entries).

Member: glycerol-3-phosphate dehydrogenase [NAD(P)(+)] (EC 1.1.1.94); glycerol-3-phosphate dehydrogenase (NAD(+)) (EC 1.1.1.8). Genes: gpsA (TR51_35055, A0A0D0N6M6)
  sn-glycerol 3-phosphate + NAD(+) = dihydroxyacetone phosphate + NADH + H(+) [RHEA:11092]
  sn-glycerol 3-phosphate + NADP(+) = dihydroxyacetone phosphate + NADPH + H(+) [RHEA:11096]
